IMP biosynthesis via salvage pathway in Mycolicibacterium flavescens

Class: Purine metabolism. Proteins placed by automatic annotation (unreviewed entries).

Sub-pathway: IMP from hypoxanthine
Step 1 of 1: hypoxanthine phosphoribosyltransferase (EC 2.4.2.8). Genes: BHQ18_19440 (A0A1E3REQ0)
  GMP + diphosphate = guanine + 5-phospho-alpha-D-ribose 1-diphosphate [RHEA:25424]
  IMP + diphosphate = hypoxanthine + 5-phospho-alpha-D-ribose 1-diphosphate [RHEA:17973]
